Lysine biosynthesis in Natronosalvus vescus CGA3

Genome GCF_023973145.1 (Euryarchaeota); 10 of 12 orthologous groups present.

- MetL1, Aspartate kinase (COG0527; EC 2.7.2.4): NGM68_RS09520 (WP_252697852.1, 392 aa)
  L-aspartate + ATP = 4-phospho-L-aspartate + ADP
- Asd, Aspartate-semialdehyde dehydrogenase (COG0136; EC 1.2.1.11): NGM68_RS17445 (WP_252699489.1, 346 aa)
  L-aspartate 4-semialdehyde + phosphate + NADP(+) = 4-phospho-L-aspartate + NADPH + H(+)
- DapA, 4-hydroxy-tetrahydrodipicolinate synthase (COG0329; EC 4.3.3.7): NGM68_RS11000 (WP_252698176.1, 295 aa), NGM68_RS11965 (WP_252698377.1, 304 aa), NGM68_RS12060 (WP_252698433.1, 289 aa), NGM68_RS15015 (WP_252699045.1, 303 aa)
  L-aspartate 4-semialdehyde + pyruvate = (2S,4S)-4-hydroxy-2,3,4,5-tetrahydrodipicolinate + H2O + H(+)
- DapB, 4-hydroxy-tetrahydrodipicolinate reductase (COG0289; EC 1.17.1.8): NGM68_RS11960 (WP_252698376.1, 255 aa)
  (1) (S)-2,3,4,5-tetrahydrodipicolinate + NAD(+) + H2O = (2S,4S)-4-hydroxy-2,3,4,5-tetrahydrodipicolinate + NADH + H(+). (2) (S)-2,3,4,5-tetrahydrodipicolinate + NADP(+) + H2O = (2S,4S)-4-hydroxy-2,3,4,5-tetrahydrodipicolinate + NADPH + H(+)
- DapD, Tetrahydrodipicolinate N-succinyltransferase (COG2171; EC 2.3.1.117): NGM68_RS11955 (WP_252698371.1, 279 aa)
  (S)-2,3,4,5-tetrahydrodipicolinate + succinyl-CoA + H2O = (S)-2-succinylamino-6-oxoheptanedioate + CoA
- AbgB, N-acetyldiaminopimelate deacetylase (COG1473; EC 3.5.1.47): NGM68_RS01355 (WP_252699872.1, 474 aa), NGM68_RS06250 (WP_252700783.1, 426 aa), NGM68_RS14195 (WP_252698892.1, 436 aa)
  N-acetyl-(2S,6S)-2,6-diaminopimelate + H2O = (2S,6S)-2,6-diaminopimelate + acetate
- DapF, Diaminopimelate epimerase (COG0253; EC 5.1.1.7): NGM68_RS11945 (WP_252698368.1, 287 aa)
  (2S,6S)-2,6-diaminopimelate = meso-2,6-diaminopimelate
- LysA, Diaminopimelate decarboxylase (COG0019; EC 4.1.1.20): NGM68_RS11950 (WP_252698369.1, 458 aa), NGM68_RS15000 (WP_252699042.1, 421 aa)
  meso-2,6-diaminopimelate + H(+) = L-lysine + CO2
- LysX, LysW-2-aminoadipate ligase (COG0189; EC 6.3.2.43): NGM68_RS03790 (WP_252700319.1, 293 aa), NGM68_RS05050 (WP_252700557.1, 451 aa), NGM68_RS10910 (WP_252698158.1, 288 aa), NGM68_RS16520 (WP_252699321.1, 443 aa)
  [amino-group carrier protein]-C-terminal-L-glutamate + L-2-aminoadipate + ATP = [amino-group carrier protein]-C-terminal-N-(1,4-dicarboxybutan-1-yl)-L-glutamine + ADP + phosphate + H(+)
- Lys2b, 2-aminoadipate reductase (COG3320; EC 1.2.1.31): NGM68_RS01870 (WP_252701357.1, 357 aa)
  (1) (S)-2-amino-6-oxohexanoate + NADP(+) + H2O = L-2-aminoadipate + NADPH + 2 H(+). (2) (S)-2-amino-6-oxohexanoate + NAD(+) + H2O = L-2-aminoadipate + NADH + 2 H(+)
Not found in this genome: ARO8 (COG1167), Saccharopine reductase (COG1748)
